One subsystem of Gut microbiome atlas model msp_0895, a genome-scale metabolic model of Acetobacter sp. CAG:977 (metagenomic species pangenome msp_0895): 5 reactions.
The model file names no subsystems; reactions are grouped by the subsystem or pathway that their identifiers have in BiGG, VMH, KEGG or MetaCyc, so a group may be only a fragment of its pathway.

1. Chloroacetaldehyde:NAD+ oxidoreductase, EC 1.2.1.3
   H2O + NAD + 2-Chloroethanal => NADH + 2 H+ + Chloroacetic acid  (cytosol)

2. trans-3-Chloro-2-propene-1-ol:NAD+ oxidoreductase, EC 1.1.1.1
   NAD + trans-3-Chloro-2-propene-1-ol <=> NADH + H+ + 3-Chloroallyl aldehyde  (cytosol)

3. rxn03552, EC 1.2.1.3
   H2O + 3-Chloroallyl aldehyde => 3 H+ + trans-3-Chloroacrylic acid  (cytosol)

4. cis-3-Chloro-2-propene-1-ol:NAD+ oxidoreductase, EC 1.1.1.1
   NAD + cis-3-Chloro-2-propene-1-ol <=> NADH + H+ + cis-3-Chloroallyl aldehyde  (cytosol)

5. rxn06890, EC 1.2.1.3
   H2O + cis-3-Chloroallyl aldehyde => 3 H+ + cis-3-Chloroacrylic acid  (cytosol)

Subsystem: Chloroalkane and chloroalkene degradation